IMP biosynthesis via salvage pathway in Dyadobacter luteus

Class: Purine metabolism. Proteins placed by automatic annotation (unreviewed entries).

Sub-pathway: IMP from hypoxanthine
Step 1 of 1: hypoxanthine phosphoribosyltransferase (EC 2.4.2.8). Genes: hpt (DSL64_24380, A0A3D8Y4L3)
  IMP + diphosphate = hypoxanthine + 5-phospho-alpha-D-ribose 1-diphosphate [RHEA:17973]
  GMP + diphosphate = guanine + 5-phospho-alpha-D-ribose 1-diphosphate [RHEA:25424]
